L-kynurenine degradation in Xanthomonas albilineans GPE PC73

Class: Amino-acid degradation. Proteins placed by automatic annotation (unreviewed entries).

Sub-pathway: L-alanine and anthranilate from L-kynurenine
Step 1 of 1: kynureninase (EC 3.7.1.3). Genes: kynU (XALc_1754, D2U8J3)
  3-hydroxy-L-kynurenine + H2O = 3-hydroxyanthranilate + L-alanine + H(+) [RHEA:25143]
  L-kynurenine + H2O = anthranilate + L-alanine + H(+) [RHEA:16813]
